Aromatic amino acid biosynthesis in Acidiplasma sp.

Genome GCF_031201125.1 (Thermoplasmatota); 17 of 23 orthologous groups present.

- AroGA, 3-deoxy-D-arabino-heptulosonate 7-phosphate (DAHP) synthase (COG2876; EC 2.5.1.54): RE470_RS06160 (WP_052656839.1, 260 aa)
  D-erythrose 4-phosphate + phosphoenolpyruvate + H2O = 7-phospho-2-dehydro-3-deoxy-D-arabino-heptonate + phosphate
- AroB, 3-dehydroquinate synthetase (COG0337; EC 4.2.3.4): RE470_RS04505 (WP_052656795.1, 350 aa)
  7-phospho-2-dehydro-3-deoxy-D-arabino-heptonate = 3-dehydroquinate + phosphate
- AroD, 3-dehydroquinate dehydratase (COG0710; EC 4.2.1.10): RE470_RS06310 (WP_048101790.1, 219 aa)
  3-dehydroquinate = 3-dehydroshikimate + H2O
- AroE, Shikimate 5-dehydrogenase (COG0169; EC 1.1.1.25): RE470_RS04510 (WP_052656798.1, 264 aa)
  shikimate + NADP(+) = 3-dehydroshikimate + NADPH + H(+)
- AroK2, Archaeal shikimate kinase (COG1685; EC 2.7.1.71): RE470_RS04515 (WP_048101868.1, 275 aa)
  shikimate + ATP = 3-phosphoshikimate + ADP + H(+)
- AroA, 5-enolpyruvylshikimate-3-phosphate synthase (COG0128; EC 2.5.1.19): RE470_RS04520 (WP_048101869.1, 417 aa)
  3-phosphoshikimate + phosphoenolpyruvate = 5-O-(1-carboxyvinyl)-3-phosphoshikimate + phosphate
- AroC, Chorismate synthase (COG0082; EC 4.2.3.5): RE470_RS08050 (WP_048101474.1, 368 aa)
  5-O-(1-carboxyvinyl)-3-phosphoshikimate = chorismate + phosphate
- PheA, Chorismate mutase (COG1605; EC 5.4.99.5): RE470_RS07155 (WP_054963827.1, 190 aa)
  chorismate = prephenate
- PheA2, Prephenate dehydratase (COG0077; EC 4.2.1.51): RE470_RS00445 (WP_048101188.1, 270 aa)
  prephenate + H(+) = 3-phenylpyruvate + CO2 + H2O
- TyrA, Prephenate dehydrogenase (COG0287; EC 1.3.1.12): RE470_RS07150 (WP_048101661.1, 211 aa)
  prephenate + NAD(+) = 3-(4-hydroxyphenyl)pyruvate + CO2 + NADH
- TrpE, Anthranilate/para-aminobenzoate synthases component I (COG0147): RE470_RS06175 (WP_048102201.1, 382 aa)
- PabA, Anthranilate/para-aminobenzoate synthase component II (glutamine amidotransferase) (COG0512): RE470_RS06170 (WP_048102146.1, 187 aa)
- TrpD, Anthranilate phosphoribosyltransferase glycosyltransferase domain (COG0547; EC 2.4.2.18): RE470_RS06185 (WP_048102148.1, 326 aa)
  N-(5-phospho-beta-D-ribosyl)anthranilate + diphosphate = 5-phospho-alpha-D-ribose 1-diphosphate + anthranilate
- TrpF, Phosphoribosylanthranilate isomerase (COG0135; EC 5.3.1.24): RE470_RS06180 (WP_048102147.1, 198 aa)
  N-(5-phospho-beta-D-ribosyl)anthranilate = 1-(2-carboxyphenylamino)-1-deoxy-D-ribulose 5-phosphate
- TrpC, Indole-3-glycerol phosphate synthase (COG0134; EC 4.1.1.48): RE470_RS06165 (WP_048102145.1, 245 aa)
  1-(2-carboxyphenylamino)-1-deoxy-D-ribulose 5-phosphate + H(+) = (1S,2R)-1-C-(indol-3-yl)glycerol 3-phosphate + CO2 + H2O
- TrpA, Tryptophan synthase alpha chain (COG0159; EC 4.2.1.20): RE470_RS06190 (WP_048102149.1, 245 aa)
  (1S,2R)-1-C-(indol-3-yl)glycerol 3-phosphate + L-serine = D-glyceraldehyde 3-phosphate + L-tryptophan + H2O
- TrpB2, Predicted alternative tryptophan synthase beta-subunit (paralog of TrpB) (COG1350; EC 4.2.1.20): RE470_RS06195 (WP_048102150.1, 414 aa)
  (1S,2R)-1-C-(indol-3-yl)glycerol 3-phosphate + L-serine = D-glyceraldehyde 3-phosphate + L-tryptophan + H2O
Not found in this genome: AroG1 (COG0722), AroG2 (COG3200), AroQ (COG0757), AroK (COG0703), AroH (COG4401), TrpB (COG0133)
